One subsystem of 16bestgem Heterosigma akashiwo, a genome-scale metabolic model of Heterosigma akashiwo: 4 reactions and 24 genes.

1. RXN-16629
   an oleoyl-[acp] + a malonyl-[acp] + H+ → an (11Z)-3-oxo-icos-11-enoyl-[acp] + a soluble [acyl-carrier protein] + CO2  (cytosol)
   Genes: (H_akashiwo_Contig1179_5_1) or (H_akashiwo_Contig2009_5_1) or (H_akashiwo_Contig2009_5_1 and H_akashiwo_Contig1179_5_1) or (H_akashiwo_Contig3_33_1) or (H_akashiwo_Contig3_228_1) or (H_akashiwo_Contig1110_8_1) or (H_akashiwo_Contig123_9_1) or (H_akashiwo_Contig1110_10_1)

2. RXN-16630
   an (11Z)-3-oxo-icos-11-enoyl-[acp] + NADPH + H+ → a (3R,11Z)-3-hydroxy-icos-11-enoyl-[acp] + NADP+  (cytosol)
   Genes: (H_akashiwo_Contig82_32_1) or (H_akashiwo_Contig67_5_1 and H_akashiwo_Contig67_6_1) or (H_akashiwo_Contig528_25_1) or (H_akashiwo_Contig3518_1_1) or (H_akashiwo_Contig1_248_1) or (H_akashiwo_Contig267_11_1) or (H_akashiwo_Contig2325_2_1) or (H_akashiwo_Contig1824_1_1) or (H_akashiwo_Contig2325_3_1)

3. RXN-16631
   a (3R,11Z)-3-hydroxy-icos-11-enoyl-[acp] → a (2E,11Z)-icosa-2,11-dienoyl-[acp] + H2O  (cytosol)
   Genes: H_akashiwo_Contig151_17_1 and H_akashiwo_Contig142_17_1

4. RXN-16632
   a (2E,11Z)-icosa-2,11-dienoyl-[acp] + NADH + H+ → a gondoyl-[acp] + NAD+  (cytosol)
   Genes: (H_akashiwo_Contig72_33_1) or (H_akashiwo_Contig965_1_1) or (H_akashiwo_Contig3_209_1) or (H_akashiwo_Contig447_3_1) or (H_akashiwo_Contig474_9_1)

Genes: H_akashiwo_Contig1179_5_1, H_akashiwo_Contig2009_5_1, H_akashiwo_Contig3_33_1, H_akashiwo_Contig3_228_1, H_akashiwo_Contig1110_8_1, H_akashiwo_Contig123_9_1, H_akashiwo_Contig1110_10_1, H_akashiwo_Contig82_32_1, H_akashiwo_Contig67_5_1, H_akashiwo_Contig67_6_1, H_akashiwo_Contig528_25_1, H_akashiwo_Contig3518_1_1, H_akashiwo_Contig1_248_1, H_akashiwo_Contig267_11_1, H_akashiwo_Contig2325_2_1, H_akashiwo_Contig1824_1_1, H_akashiwo_Contig2325_3_1, H_akashiwo_Contig151_17_1, H_akashiwo_Contig142_17_1, H_akashiwo_Contig72_33_1, H_akashiwo_Contig965_1_1, H_akashiwo_Contig3_209_1, H_akashiwo_Contig447_3_1, H_akashiwo_Contig474_9_1

Subsystem: gondoate biosynthesis (anaerobic)